ADP-L-glycero-beta-D-manno-heptose biosynthesis in Pseudomonas deceptionensis

Class: Nucleotide-sugar biosynthesis. Proteins placed by automatic annotation (unreviewed entries).

Sub-pathway: ADP-L-glycero-beta-D-manno-heptose from D-glycero-beta-D-manno-heptose 7-phosphate
Step 1 of 4: D-glycero-beta-D-manno-heptose-7-phosphate kinase (EC 2.7.1.167); D-glycero-beta-D-manno-heptose 1-phosphate adenylyltransferase (EC 2.7.7.70). Genes: hldE (SAMN04489800_0423, A0A0J6G3L5)
  D-glycero-beta-D-manno-heptose 7-phosphate + ATP = D-glycero-beta-D-manno-heptose 1,7-bisphosphate + ADP + H(+) [RHEA:27473]
  D-glycero-beta-D-manno-heptose 1-phosphate + ATP + H(+) = ADP-D-glycero-beta-D-manno-heptose + diphosphate [RHEA:27465]
Step 4 of 4: ADP-glyceromanno-heptose 6-epimerase (EC 5.1.3.20). Genes: hldD (SAMN04489800_2636, A0A0J6GG16)
  ADP-D-glycero-beta-D-manno-heptose = ADP-L-glycero-beta-D-manno-heptose [RHEA:17577]
